# Vitamin B6 metabolism - Mycolicibacterium sarraceniae
KEGG pathway msar00750
Organism: Mycolicibacterium sarraceniae (Prokaryotes > Bacteria > Actinomycetota > Mycolicibacterium)
Genes are placed on KEGG's reference pathway by orthology. The organism may not use every step.
Class: Metabolism > Metabolism of cofactors and vitamins

Reactions
2-Oxo-3-hydroxy-4-phosphobutanoate <=> O-Phospho-4-hydroxy-L-threonine. O-Phospho-4-hydroxy-L-threonine + 2-Oxoglutarate <=> 2-Oxo-3-hydroxy-4-phosphobutanoate + L-Glutamate (R05085, EC 2.6.1.52). Catalysed by phosphoserine aminotransferase: serC (MSAR_08660).
Pyridoxine phosphate => Pyridoxal phosphate. Pyridoxine phosphate + Oxygen <=> Hydrogen peroxide + Pyridoxal phosphate (R00278, EC 1.4.3.5). Catalysed by pyridoxamine 5'-phosphate oxidase: pdxH (MSAR_08590).
D-Ribose 5-phosphate + D-Glyceraldehyde 3-phosphate + L-Glutamine => Pyridoxal phosphate. D-Ribose 5-phosphate + D-Glyceraldehyde 3-phosphate + L-Glutamine <=> Pyridoxal phosphate + L-Glutamate + 3 H2O + Orthophosphate (R10089, EC 4.3.3.6). Catalysed by pyridoxal 5'-phosphate synthase pdxS subunit: pdxS (MSAR_34340); pyridoxal 5'-phosphate synthase pdxT subunit: pdxT (MSAR_34360).
O-Phospho-4-hydroxy-L-threonine => 4-Hydroxy-L-threonine. O-Phospho-4-hydroxy-L-threonine + H2O <=> 4-Hydroxy-L-threonine + Orthophosphate (R05086, EC 4.2.3.1). Catalysed by threonine synthase: thrC (MSAR_29770).
Pyridoxine <=> Pyridoxal. Pyridoxine + Oxygen <=> Pyridoxal + Hydrogen peroxide (R01711, EC 1.4.3.5). Catalysed by pyridoxamine 5'-phosphate oxidase: pdxH.
Pyridoxamine phosphate => Pyridoxal phosphate. Pyridoxamine phosphate + H2O + Oxygen <=> Pyridoxal phosphate + Ammonia + Hydrogen peroxide (R00277, EC 1.4.3.5). Catalysed by pyridoxamine 5'-phosphate oxidase: pdxH.
Pyridoxamine <=> Pyridoxal. Pyridoxamine + H2O + Oxygen <=> Pyridoxal + Ammonia + Hydrogen peroxide (R01710, EC 1.4.3.5). Catalysed by pyridoxamine 5'-phosphate oxidase: pdxH.

Modules complete in this genome
Pyridoxal phosphate biosynthesis, R5P + glyceraldehyde-3P + glutamine => pyridoxal-P (M00916)
